MapMan bin: Cell wall organisation > lignin > monolignol biosynthesis > Cyt-P450 hydroxylase electron supply > NADPH:cytochrome P450 reductase (CPR)
Species: Musa acuminata
Database: MapMan bin assignment (PLAZA 5.0)
Identifier: 21.6.1.10.1
Parent bin: Cell wall organisation > lignin > monolignol biosynthesis > Cyt-P450 hydroxylase electron supply

Genes assigned to this bin (5):
Ma01_g18920, Ma02_g06840, Ma03_g13340, Ma07_g05150, Ma11_g07760
